EMBL GEMs Saccharibacillus sacchari DSM 19268: Glycerophospholipid metabolism
Organism: Saccharibacillus sacchari DSM 19268
47 reactions and 12 genes.
The model file names no subsystems; reactions are grouped by the subsystem or pathway that their identifiers have in BiGG, VMH, KEGG or MetaCyc, so a group may be only a fragment of its pathway.

1. 2-acyl-glycerophospho-ethanolamine acyltransferase (n-C12:0) (2AGPEAT120)
   2-Acyl-sn-glycero-3-phosphoethanolamine (n-C12:0) + ATP + Dodecanoate (n-C12:0) → AMP + Phosphatidylethanolamine (didodecanoyl, n-C12:0) + Diphosphate  (cytosol)
   Genes: WP_037284320.1 or WP_051507104.1

2. 2-acyl-glycerophospho-ethanolamine acyltransferase (n-C14:0) (2AGPEAT140)
   2-Acyl-sn-glycero-3-phosphoethanolamine (n-C14:0) + ATP + Tetradecanoate (n-C14:0) → AMP + Phosphatidylethanolamine (ditetradecanoyl, n-C14:0) + Diphosphate  (cytosol)
   Genes: WP_037284320.1 or WP_051507104.1

3. 2-acyl-glycerophospho-ethanolamine acyltransferase (n-C14:1) (2AGPEAT141)
   2-Acyl-sn-glycero-3-phosphoethanolamine (n-C14:1) + ATP + Tetradecenoate (n-C14:1) → AMP + Phosphatidylethanolamine (ditetradec-7-enoyl, n-C14:1) + Diphosphate  (cytosol)
   Genes: WP_037284320.1 or WP_051507104.1

4. 2-acyl-glycerophospho-ethanolamine acyltransferase (n-C16:1) (2AGPEAT161)
   2-Acyl-sn-glycero-3-phosphoethanolamine (n-C16:1) + ATP + Hexadecenoate (n-C16:1) → AMP + Phosphatidylethanolamine (dihexadec-9enoyl, n-C16:1) + Diphosphate  (cytosol)
   Genes: WP_037284320.1 or WP_051507104.1

5. 2-acyl-glycerophospho-glycerol acyltransferase (n-C14:0) (2AGPGAT140)
   2-Acyl-sn-glycero-3-phosphoglycerol (n-C14:0) + ATP + Tetradecanoate (n-C14:0) → AMP + Phosphatidylglycerol (ditetradecanoyl, n-C14:0) + Diphosphate  (cytosol)
   Genes: WP_037284320.1 or WP_051507104.1

6. Acyl-(acyl carrier protein):phosphate acyltransferase (C16:0) (ACPPAT160)
   H+ + Palmitoyl-ACP (n-C16:0ACP) + Phosphate → Acyl carrier protein + Hexadecanoyl-phosphate (n-C16:0)  (cytosol)

7. Acyl-phosphate:glycerol-3-phosphate acyltransferase (C16:0) (APG3PAT160)
   Glycerol 3-phosphate + Hexadecanoyl-phosphate (n-C16:0) → 1-hexadecanoyl-sn-glycerol 3-phosphate + H+ + Phosphate  (cytosol)
   Genes: WP_037289278.1

8. 1-hexadecanoyl-sn-glycerol 3-phosphate O-acyltransferase (n-C16:0) (AGPAT160), EC 2.3.1.51
   1-hexadecanoyl-sn-glycerol 3-phosphate + Palmitoyl-ACP (n-C16:0ACP) → Acyl carrier protein + 1,2-dihexadecanoyl-sn-glycerol 3-phosphate  (cytosol)

9. CDP-diacylglycerol synthetase (n-C16:0) (DASYN160), EC 2.7.7.41
   CTP + H+ + 1,2-dihexadecanoyl-sn-glycerol 3-phosphate → CDP-1,2-dihexadecanoylglycerol + Diphosphate  (cytosol)
   Genes: WP_037282266.1 or WP_037286456.1

10. Phosphatidylserine syntase (n-C16:0) (PSSA160), EC 2.7.8.8
   CDP-1,2-dihexadecanoylglycerol + L-Serine → CMP + H+ + Phosphatidylserine (dihexadecanoyl, n-C16:0)  (cytosol)

11. Phosphatidylserine decarboxylase (n-C16:0) (PSD160), EC 4.1.1.65
   H+ + Phosphatidylserine (dihexadecanoyl, n-C16:0) → CO2 + Phosphatidylethanolamine (dihexadecanoyl, n-C16:0)  (cytosol)

12. Acyl-(acyl carrier protein):phosphate acyltransferase (C18:0) (ACPPAT180)
   H+ + Octadecanoyl-ACP (n-C18:0ACP) + Phosphate → Acyl carrier protein + Octadecanoyl-phosphate (n-C18:0)  (cytosol)

13. Acyl-phosphate:glycerol-3-phosphate acyltransferase (C18:0) (APG3PAT180)
   Glycerol 3-phosphate + Octadecanoyl-phosphate (n-C18:0) → 1-octadecanoyl-sn-glycerol 3-phosphate + H+ + Phosphate  (cytosol)
   Genes: WP_037289278.1

14. 1-octadecanoyl-sn-glycerol 3-phosphate O-acyltransferase (n-C18:0) (AGPAT180), EC 2.3.1.51
   1-octadecanoyl-sn-glycerol 3-phosphate + Octadecanoyl-ACP (n-C18:0ACP) → Acyl carrier protein + 1,2-dioctadecanoyl-sn-glycerol 3-phosphate  (cytosol)

15. CDP-diacylglycerol synthetase (n-C18:0) (DASYN180), EC 2.7.7.41
   CTP + H+ + 1,2-dioctadecanoyl-sn-glycerol 3-phosphate → CDP-1,2-dioctadecanoylglycerol + Diphosphate  (cytosol)
   Genes: WP_037282266.1 or WP_037286456.1

16. Phosphatidylserine syntase (n-C18:0) (PSSA180), EC 2.7.8.8
   CDP-1,2-dioctadecanoylglycerol + L-Serine → CMP + H+ + Phosphatidylserine (dioctadecanoyl, n-C18:0)  (cytosol)

17. Phosphatidylserine decarboxylase (n-C18:0) (PSD180), EC 4.1.1.65
   H+ + Phosphatidylserine (dioctadecanoyl, n-C18:0) → CO2 + Phosphatidylethanolamine (dioctadecanoyl, n-C18:0)  (cytosol)

18. Acyl-(acyl carrier protein):phosphate acyltransferase (C18:1) (ACPPAT181)
   H+ + Cis-octadec-11-enoyl-[acyl-carrier protein] (n-C18:1) + Phosphate → Acyl carrier protein + Octadecanoyl-phosphate (n-C18:1)  (cytosol)

19. Acylphosphatase (C18:1) (APH181)
   H2O + Octadecanoyl-phosphate (n-C18:1) → 2 H+ + Octadecenoate (n-C18:1) + Phosphate  (cytosol)

20. 2-acyl-glycerophospho-ethanolamine acyltransferase (n-C18:1) (2AGPEAT181)
   2-Acyl-sn-glycero-3-phosphoethanolamine (n-C18:1) + ATP + Octadecenoate (n-C18:1) → AMP + Phosphatidylethanolamine (dioctadec-11-enoyl, n-C18:1) + Diphosphate  (cytosol)
   Genes: WP_037284320.1 or WP_051507104.1

21. Aldose reductase (acetol) (ALR4x)
   Acetol + H+ + NADH → (R)-Propane-1,2-diol + NAD+  (cytosol)
   Genes: WP_037289732.1

22. Diacylglycerol kinase (n-C14:0) (DAGK140)
   1,2-Diacyl-sn-glycerol (ditetradecanoyl, n-C14:0) + ATP → ADP + H+ + 1,2-ditetradecanoyl-sn-glycerol 3-phosphate  (cytosol)
   Genes: WP_051507085.1

23. CDP-diacylglycerol synthetase (n-C14:0) (DASYN140), EC 2.7.7.41
   CTP + H+ + 1,2-ditetradecanoyl-sn-glycerol 3-phosphate → CDP-1,2-ditetradecanoylglycerol + Diphosphate  (cytosol)
   Genes: WP_037282266.1 or WP_037286456.1

24. CDP-Diacylglycerol pyrophostatase (n-C14:0) (CDAPPA140), EC 3.6.1.26
   CDP-1,2-ditetradecanoylglycerol + H2O → CMP + 2 H+ + 1,2-ditetradecanoyl-sn-glycerol 3-phosphate  (cytosol)

25. Diacylglycerol kinase (n-C16:0) (DAGK160), EC 2.7.1.107
   1,2-Diacyl-sn-glycerol (dihexadecanoyl, n-C16:0) + ATP → ADP + H+ + 1,2-dihexadecanoyl-sn-glycerol 3-phosphate  (cytosol)
   Genes: WP_051507085.1

26. Diacylglycerol kinase (n-C18:0) (DAGK180)
   1,2-Diacyl-sn-glycerol (dioctadecanoyl, n-C18:0) + ATP → ADP + H+ + 1,2-dioctadecanoyl-sn-glycerol 3-phosphate  (cytosol)
   Genes: WP_051507085.1

27. Diacylglycerol kinase (n-C18:1) (DAGK181)
   1,2-Diacyl-sn-glycerol (dioctadec-11-enoyl, n-C18:1) + ATP → ADP + H+ + 1,2-dioctadec-11-enoyl-sn-glycerol 3-phosphate  (cytosol)
   Genes: WP_051507085.1

28. Glycerophosphodiester phosphodiesterase (Glycerophosphoglycerol) (GPDDA4), EC 3.1.4.46
   Glycerophosphoglycerol + H2O → Glycerol + Glycerol 3-phosphate + H+  (cytosol)
   Genes: WP_084777869.1 or WP_084777944.1

29. Glycerol-3-phosphate dehydrogenase (NAD) (G3PD1), EC 1.1.1.94
   Glycerol 3-phosphate + NAD+ ⇌ Dihydroxyacetone phosphate + H+ + NADH  (cytosol)
   Genes: WP_037289276.1

30. Lysophospholipase L2 (2-acylglycerophosphoethanolamine, n-C16:0) (LPLIPAL2E160), EC 3.1.1.5
   2-Acyl-sn-glycero-3-phosphoethanolamine (n-C16:0) + H2O → Sn-Glycero-3-phosphoethanolamine + H+ + Hexadecanoate (n-C16:0)  (cytosol)
   Genes: WP_084777886.1

31. Glycerophosphodiester phosphodiesterase (Glycerophosphoethanolamine) (GPDDA2), EC 3.1.4.46
   Sn-Glycero-3-phosphoethanolamine + H2O → Ethanolamine + Glycerol 3-phosphate + H+  (cytosol)
   Genes: WP_037290972.1 or WP_084777869.1 or WP_084777944.1

32. 2-acyl-glycerophospho-ethanolamine acyltransferase (n-C16:0) (2AGPEAT160), EC 2.3.1.40
   2-Acyl-sn-glycero-3-phosphoethanolamine (n-C16:0) + ATP + Hexadecanoate (n-C16:0) → AMP + Phosphatidylethanolamine (dihexadecanoyl, n-C16:0) + Diphosphate  (cytosol)
   Genes: WP_037284320.1 or WP_051507104.1

33. 2-acyl-glycerophospho-glycerol acyltransferase (n-C16:0) (2AGPGAT160)
   2-Acyl-sn-glycero-3-phosphoglycerol (n-C16:0) + ATP + Hexadecanoate (n-C16:0) → AMP + Phosphatidylglycerol (dihexadecanoyl, n-C16:0) + Diphosphate  (cytosol)
   Genes: WP_037284320.1 or WP_051507104.1

34. Lysophospholipase L2 (2-acylglycerophosphoethanolamine, n-C18:0) (LPLIPAL2E180), EC 3.1.1.5
   2-Acyl-sn-glycero-3-phosphoethanolamine (n-C18:0) + H2O → Sn-Glycero-3-phosphoethanolamine + H+ + Octadecanoate (n-C18:0)  (cytosol)
   Genes: WP_084777886.1

35. Phosphatidate phosphatase (periplasmic, n-C14:0) (PAPA140pp)
   H2O + 1,2-ditetradecanoyl-sn-glycerol 3-phosphate → 1,2-Diacyl-sn-glycerol (ditetradecanoyl, n-C14:0) + Phosphate  (periplasm)

36. Phosphatidate phosphatase (periplasmic, n-C16:0) (PAPA160pp), EC 3.1.3.4
   H2O + 1,2-dihexadecanoyl-sn-glycerol 3-phosphate → 1,2-Diacyl-sn-glycerol (dihexadecanoyl, n-C16:0) + Phosphate  (periplasm)

37. Phosphatidate phosphatase (periplasmic, n-C18:0) (PAPA180pp)
   H2O + 1,2-dioctadecanoyl-sn-glycerol 3-phosphate → 1,2-Diacyl-sn-glycerol (dioctadecanoyl, n-C18:0) + Phosphate  (periplasm)

38. Phosphatidate phosphatase (periplasmic, n-C18:1) (PAPA181pp)
   H2O + 1,2-dioctadec-11-enoyl-sn-glycerol 3-phosphate → 1,2-Diacyl-sn-glycerol (dioctadec-11-enoyl, n-C18:1) + Phosphate  (periplasm)

39. Phospholipase A1 (phosphatidylethanolamine, n-C12:0) (periplasm) (PLIPA1E120pp)
   H2O + Phosphatidylethanolamine (didodecanoyl, n-C12:0) → 2-Acyl-sn-glycero-3-phosphoethanolamine (n-C12:0) + Dodecanoate (n-C12:0) + H+  (periplasm)

40. Phospholipase A1 (phosphatidylethanolamine, n-C14:0) (periplasm) (PLIPA1E140pp)
   H2O + Phosphatidylethanolamine (ditetradecanoyl, n-C14:0) → 2-Acyl-sn-glycero-3-phosphoethanolamine (n-C14:0) + H+ + Tetradecanoate (n-C14:0)  (periplasm)

41. Phospholipase A1 (phosphatidylethanolamine, n-C14:1) (periplasm) (PLIPA1E141pp)
   H2O + Phosphatidylethanolamine (ditetradec-7-enoyl, n-C14:1) → 2-Acyl-sn-glycero-3-phosphoethanolamine (n-C14:1) + H+ + Tetradecenoate (n-C14:1)  (periplasm)

42. Phospholipase A1 (phosphatidylethanolamine, n-C16:0) (periplasm) (PLIPA1E160pp), EC 3.1.1.32
   H2O + Phosphatidylethanolamine (dihexadecanoyl, n-C16:0) → 2-Acyl-sn-glycero-3-phosphoethanolamine (n-C16:0) + H+ + Hexadecanoate (n-C16:0)  (periplasm)

43. Phospholipase A1 (phosphatidylethanolamine, n-C16:1) (periplasm) (PLIPA1E161pp)
   H2O + Phosphatidylethanolamine (dihexadec-9enoyl, n-C16:1) → 2-Acyl-sn-glycero-3-phosphoethanolamine (n-C16:1) + H+ + Hexadecenoate (n-C16:1)  (periplasm)

44. Phospholipase A1 (phosphatidylethanolamine, n-C18:0) (periplasm) (PLIPA1E180pp), EC 3.1.1.32
   H2O + Phosphatidylethanolamine (dioctadecanoyl, n-C18:0) → 2-Acyl-sn-glycero-3-phosphoethanolamine (n-C18:0) + H+ + Octadecanoate (n-C18:0)  (periplasm)

45. Phospholipase A1 (phosphatidylethanolamine, n-C18:1) (periplasm) (PLIPA1E181pp)
   H2O + Phosphatidylethanolamine (dioctadec-11-enoyl, n-C18:1) → 2-Acyl-sn-glycero-3-phosphoethanolamine (n-C18:1) + H+ + Octadecenoate (n-C18:1)  (periplasm)

46. Phospholipase A1 (phosphatidylglycerol, n-C14:0) (periplasm) (PLIPA1G140pp)
   H2O + Phosphatidylglycerol (ditetradecanoyl, n-C14:0) → 2-Acyl-sn-glycero-3-phosphoglycerol (n-C14:0) + H+ + Tetradecanoate (n-C14:0)  (periplasm)

47. Phospholipase A1 (phosphatidylglycerol, n-C16:0) (periplasm) (PLIPA1G160pp)
   H2O + Phosphatidylglycerol (dihexadecanoyl, n-C16:0) → 2-Acyl-sn-glycero-3-phosphoglycerol (n-C16:0) + H+ + Hexadecanoate (n-C16:0)  (periplasm)

Genes: WP_037284320.1, WP_051507104.1, WP_037289732.1, WP_037289278.1, WP_051507085.1, WP_037282266.1, WP_037286456.1, WP_037289276.1, WP_037290972.1, WP_084777869.1, WP_084777944.1, WP_084777886.1